Organism: Lotus japonicus
Source: MapMan bin assignment (MapMan store resource 543)

Genes assigned to this bin (4):
lotjagi1g1v0364300, lotjagi1g1v0364500, lotjagi2g1v0412400, lotjagi4g1v0044400

MapMan bin: Amino acid metabolism > amino acid degradation > branched-chain amino acids > branched-chain aminotransferase (BCAT)
Identifier: 4.6.7.1
Parent bin: Amino acid metabolism > amino acid degradation > branched-chain amino acids
